Organism: Hordeum vulgare subsp. vulgare
Source: BarleyCyc enzyme list, placed on PMN pathways by enzyme name (computationally predicted pathway/genome database)

Reactions in order:
1. GDP-α-D-mannose => GDP-4-dehydro-α-D-rhamnose + H2O (EC 4.2.1.47)
   enzyme: GDP-mannose 4,6-dehydratase, encoded by HORVU.MOREX.r3.7HG0647460, HORVU.MOREX.r3.7HG0647520, HORVU.MOREX.r3.6HG0558390, HORVU.MOREX.r3.1HG0083710
2. GDP-4-dehydro-α-D-rhamnose => GDP-4-dehydro-6-deoxy-β-L-galactose (EC 5)
   enzyme: GDP-L-fucose synthase, encoded by HORVU.MOREX.r3.7HG0742070
3. GDP-4-dehydro-6-deoxy-β-L-galactose + NADPH + H+ => GDP-β-L-fucose + NADP+ (EC 1)
   enzyme: GDP-L-fucose synthase, encoded by HORVU.MOREX.r3.7HG0742070

Genes (5): HORVU.MOREX.r3.7HG0647460, HORVU.MOREX.r3.7HG0647520, HORVU.MOREX.r3.6HG0558390, HORVU.MOREX.r3.1HG0083710, HORVU.MOREX.r3.7HG0742070

This is the pathway GDP-L-fucose biosynthesis I (from GDP-D-mannose)

Identifier: PWY-66
Synonyms: GDP-L-fucose biosynthesis I (de novo synthesis)
Pathway class: GDP-sugar Biosynthesis
Linked pathways: GDP-α-D-mannose -> GDP-mannose biosynthesis; GDP-α-D-mannose -> GDP-mannose biosynthesis
Evidence in the reference record: experimental

Summary (from the reference record of this pathway):
General Information: L-Fucose is an important monosaccharide found in a diverse array of organisms. It is a carbohydrate component of bacterial lipopolysaccharides, mammalian and plant glycoproteins (such as the human antigenic glycoproteins or glycolipids of erythrocyte membranes) and various plant cell wall polysaccharides. It is found in xyloglucans and rhamnogalacturonans I and II. Fucosylation is performed by fucosyltransferases which require the activated form GDP-L-fucose (GDP-Fuc) as the donor substrate. The formation of UDP-Fuc occurs via two routes: a) a de novo synthesis route from GDP-D-mannose (this pathway), and b) a salvage pathway leading to the formation of UDP-Fuc from free L-fucose (GDP-L-fucose biosynthesis II (from L-fucose)). Key Notes on the Enzymes: The de novo synthesis of GDP-Fuc from GDP-D-mannose (GDP-Man) comprises three catalytic steps, a 4,6-dehydration, a 3,5-epimerization, and a 4-reduction. The first reaction step is catalyzed by GDP-D-mannose-4,6-dehydratase which involved the formation of the intermediate GDP-4-keto-6-deoxy-D-mannose. In Arabidopsis, the MUR1 encodes a protein which was shown to possess this catalytic activity. In Arabidopsis, E.coli and humans, the second and third reactions steps have been shown to be catalyzed by a single bifunctional polypeptide: GDP-4-keto-6-deoxymannose-3,5-epimerase-4-reductase [PMID 12881408, 9525924, 8910301]. The coexpression of Arabidopsis thaliana MUR1 and GER1 (encoding for GDP-4-keto-6-deoxymannose-3,5-epimerase-4-reductase) genes in yeast cells led to the production of GDP-Fuc from GDP-Man [PMID 12881408].
